Organism: Capsicum annuum
Source: MapMan bin assignment (PLAZA 5.0)

Genes assigned to this bin (1):
- CAN.G479.17

MapMan bin: RNA biosynthesis > RNA polymerase II-dependent transcription > transcription elongation > PAF1C transcription initiation and elongation complex > component VIP4/LEO1
Identifier: 15.3.5.1.2
Parent bin: RNA biosynthesis > RNA polymerase II-dependent transcription > transcription elongation > PAF1C transcription initiation and elongation complex
